Tetrahydrofolate interconversion in Devosia lucknowensis

Class: One-carbon metabolism. Proteins placed by automatic annotation (unreviewed entries).

Member: glycine hydroxymethyltransferase (EC 2.1.2.1); D-alanine 2-hydroxymethyltransferase (EC 2.1.2.7). Genes: glyA (SAMN06295905_0721, A0A1Y6ENK9)
  (6R)-5,10-methylene-5,6,7,8-tetrahydrofolate + glycine + H2O = (6S)-5,6,7,8-tetrahydrofolate + L-serine [RHEA:15481]
  (6R)-5,10-methylene-5,6,7,8-tetrahydrofolate + D-alanine + H2O = 2-methylserine + (6S)-5,6,7,8-tetrahydrofolate [RHEA:10064]
Member: methylenetetrahydrofolate reductase (NADH) (EC 1.5.1.54); methylenetetrahydrofolate reductase [NAD(P)H] (EC 1.5.1.20). Genes: SAMN06295905_1741 (A0A1Y6F595)
  (6S)-5-methyl-5,6,7,8-tetrahydrofolate + NAD(+) = (6R)-5,10-methylene-5,6,7,8-tetrahydrofolate + NADH + H(+) [RHEA:19821]
Member: methylenetetrahydrofolate dehydrogenase (NADP(+)) (EC 1.5.1.5); methenyltetrahydrofolate cyclohydrolase (EC 3.5.4.9). Genes: folD (SAMN06295905_1020, A0A1Y6EQL6)
  (6R)-5,10-methylene-5,6,7,8-tetrahydrofolate + NADP(+) = (6R)-5,10-methenyltetrahydrofolate + NADPH [RHEA:22812]
  (6R)-5,10-methenyltetrahydrofolate + H2O = (6R)-10-formyltetrahydrofolate + H(+) [RHEA:23700]
